# Photosynthesis - antenna proteins - Ipomoea triloba (trilobed morning glory)
KEGG pathway itr00196
Organism: Ipomoea triloba (trilobed morning glory) (Eukaryotes > Plants > Eudicots > Morning-glory family)
The steps and any description are KEGG's general ones. This genome's genes are matched to them by orthology.
Class: Metabolism > Energy metabolism

[Genes]
* 116011030: chlorophyll a-b binding protein 6, chloroplastic [K08907]
* 115996543: photosystem I chlorophyll a/b-binding protein 6, chloroplastic [K08908]
* 116032035: chlorophyll a-b binding protein 8, chloroplastic-like [K08909]
* 116009907: chlorophyll a-b binding protein 8, chloroplastic [K08909]
* 116022283: chlorophyll a-b binding protein P4, chloroplastic [K08910]
* 116022114: photosystem I chlorophyll a/b-binding protein 5, chloroplastic [K08911]
* 116031869: chlorophyll a-b binding protein of LHCII type 1 [K08912]
* 116032192: chlorophyll a-b binding protein of LHCII type 1-like [K08912]
* 116032535: chlorophyll a-b binding protein of LHCII type 1-like [K08912]
* 116032762: chlorophyll a-b binding protein of LHCII type 1-like [K08912]
* 116033652: chlorophyll a-b binding protein of LHCII type 1-like [K08912]
* 116032346: uncharacterized protein LOC116032346 [K08912]
* 116010352: chlorophyll a-b binding protein 5, chloroplastic [K08913]
* 116019918: chlorophyll a-b binding protein 13, chloroplastic [K08914]
* 116030369: chlorophyll a-b binding protein CP29.1, chloroplastic-like [K08915]
* 115998567: chlorophyll a-b binding protein CP29.1, chloroplastic-like [K08915]
* 116025063: chlorophyll a-b binding protein CP26, chloroplastic [K08916]
* 116032562: chlorophyll a-b binding protein CP24 10A, chloroplastic [K08917]
* 116006907: chlorophyll a-b binding protein 7, chloroplastic [K14172]
